Phospholipid metabolism in Caballeronia choica

Class: Lipid metabolism. Proteins placed by automatic annotation (unreviewed entries).

Member: acyl phosphate:glycerol-3-phosphate acyltransferase (EC 2.3.1.275). Genes: plsY (AWB68_01320, A0A158G6I9)
  an acyl phosphate + sn-glycerol 3-phosphate = a 1-acyl-sn-glycero-3-phosphate + phosphate [RHEA:34075]
Member: phosphate acyltransferase (EC 2.3.1.274). Genes: plsX (AWB68_00432, A0A158FA44)
  a fatty acyl-[ACP] + phosphate = an acyl phosphate + holo-[ACP] [RHEA:42292]
